(R)-pantothenate biosynthesis in Nitrospirillum iridis

Class: Cofactor biosynthesis. Proteins placed by automatic annotation (unreviewed entries).

Sub-pathway: (R)-pantoate from 3-methyl-2-oxobutanoate
Step 1 of 2: 3-methyl-2-oxobutanoate hydroxymethyltransferase (EC 2.1.2.11). Genes: panB (FHS74_004513, A0A7X0B250)
  (6R)-5,10-methylene-5,6,7,8-tetrahydrofolate + 3-methyl-2-oxobutanoate + H2O = 2-dehydropantoate + (6S)-5,6,7,8-tetrahydrofolate [RHEA:11824]
Step 2 of 2: 2-dehydropantoate 2-reductase (EC 1.1.1.169). Genes: FHS74_005715 (A0A7X0B510), FHS74_004527 (A0A7X0EGB5)
  (R)-pantoate + NADP(+) = 2-dehydropantoate + NADPH + H(+) [RHEA:16233]

Sub-pathway: (R)-pantothenate from (R)-pantoate and beta-alanine
Step 1 of 1: pantoate--beta-alanine ligase (AMP-forming) (EC 6.3.2.1). Genes: panC (FHS74_004533, A0A7X0B1C7)
  (R)-pantoate + beta-alanine + ATP = (R)-pantothenate + AMP + diphosphate + H(+) [RHEA:10912]
